Pathway: O-Antigen repeat unit biosynthesis - Bacillus mycoides WSBC 10204
KEGG pathway bww00542
Organism: Bacillus mycoides WSBC 10204 (Prokaryotes > Bacteria > Bacilli > Bacillus)
The steps and any description are KEGG's general ones. This genome's genes are matched to them by orthology.
Class: Metabolism > Glycan biosynthesis and metabolism

[Genes]
  tagO (bwei_4591): Putative undecaprenyl-phosphate N-acetylglucosaminyl 1-phosphate transferase TagO(Teichoic acid linkage unit synthesis) [K02851; EC 2.7.8.33, 2.7.8.35]
